Organism: Gadus morhua. Proteins placed by automatic annotation (unreviewed entries).

Sub-pathway: L-arginine from L-ornithine and carbamoyl phosphate
Step 2 of 3: argininosuccinate synthase (EC 6.3.4.5). Genes: ASS1 (A0A8C4ZP92)
  L-citrulline + L-aspartate + ATP = 2-(N(omega)-L-arginino)succinate + AMP + diphosphate + H(+) [RHEA:10932]

Not placed at a step:
Other members. Genes: ASS1 (A0A8C5AJK1)

Pathway: L-arginine biosynthesis (amino-acid biosynthesis) in Gadus morhua.
